Organism: Mesomycoplasma conjunctivae HRC/581. Proteins placed by automatic annotation (unreviewed entries).

Sub-pathway: acetyl-CoA from acetate
Step 1 of 2: acetate kinase (EC 2.7.2.1). Genes: ackA (MCJ_000920, C5J5P3)
  acetate + ATP = acetyl phosphate + ADP [RHEA:11352]

Pathway: acetyl-CoA biosynthesis (metabolic intermediate biosynthesis) in Mesomycoplasma conjunctivae HRC/581.
